Phospholipid biosynthesis in Allorhizobium ampelinum S4

Genome GCF_000016285.1 (Alphaproteobacteria); 6 of 8 orthologous groups present.

- PlsC, 1-acyl-sn-glycerol-3-phosphate acyltransferase (COG0204; EC 2.3.1.51): AVI_RS01780 (WP_012654833.1, 265 aa), AVI_RS15925 (WP_041697144.1, 267 aa)
  a 1-acyl-sn-glycero-3-phosphate + an acyl-CoA = a 1,2-diacyl-sn-glycero-3-phosphate + CoA
- CdsA, CDP-diglyceride synthetase (COG0575; EC 2.7.7.41): AVI_RS09905 (WP_015916227.1, 280 aa)
  a 1,2-diacyl-sn-glycero-3-phosphate + CTP + H(+) = a CDP-1,2-diacyl-sn-glycerol + diphosphate
- Cls, Phosphatidylserine/phosphatidylglycerophosphate/cardiolipin synthase (COG1502; EC 2.7.8.8): AVI_RS11355 (WP_015916494.1, 482 aa), AVI_RS17415 (WP_012653448.1, 517 aa), AVI_RS23045 (WP_012655041.1, 601 aa)
  a CDP-1,2-diacyl-sn-glycerol + L-serine = a 1,2-diacyl-sn-glycero-3-phospho-L-serine + CMP + H(+)
- Psd, Phosphatidylserine decarboxylase (COG0688; EC 4.1.1.65): AVI_RS05770 (WP_015915474.1, 232 aa)
  a 1,2-diacyl-sn-glycero-3-phospho-L-serine + H(+) = a 1,2-diacyl-sn-glycero-3-phosphoethanolamine + CO2
- PgsA, Phosphatidylglycerophosphate synthase (COG0558; EC 2.7.8.5): AVI_RS06100 (WP_015915538.1, 196 aa)
  a CDP-1,2-diacyl-sn-glycerol + sn-glycerol 3-phosphate = a 1,2-diacyl-sn-glycero-3-phospho-(1'-sn-glycero-3'-phosphate) + CMP + H(+)
- PgpB, Membrane-associated phospholipid phosphatase (COG0671; EC 3.1.3.27): AVI_RS08595 (WP_015915995.1, 641 aa), AVI_RS10115 (WP_139192385.1, 234 aa), AVI_RS17250 (WP_015917576.1, 268 aa)
  a 1,2-diacyl-sn-glycero-3-phospho-(1'-sn-glycero-3'-phosphate) + H2O = a 1,2-diacyl-sn-glycero-3-phospho-(1'-sn-glycerol) + phosphate
Not found in this genome: PlsB (COG2937), PgpA (COG1267)
